# Bifidobacterium breve 1101A

Carbohydrate-active enzymes of this genome, by CAZy family (locus or protein name [GenBank protein]).
Taxonomy ID: 1685
Lineage: cellular organisms; Bacteria; Bacillati; Actinomycetota; Actinomycetes; Bifidobacteriales; Bifidobacteriaceae; Bifidobacterium
Glycoside Hydrolases (GH) in 56 proteins; GlycosylTransferases (GT) in 24 proteins; Carbohydrate Esterases (CE) in 2 proteins; Carbohydrate-Binding Modules (CBM) in 11 proteins

GH1
  HPH06_08750 [UVT07440.1]
GH2
  HPH06_08155 [UVT07333.1]
  HPH06_00050 [UVT05987.1]
GH3
  HPH06_04615 (BglX) [UVT06750.1]
  HPH06_07690 [UVT07257.1]
  HPH06_10100 [UVT07666.1]
  HPH06_10080 [UVT07663.1]
  HPH06_07785 [UVT07271.1]
GH5
  HPH06_06245 [UVT07007.1]
GH13
  HPH06_09855 [UVT07627.1]
  HPH06_00530 [UVT06070.1]
  HPH06_00570 [UVT06078.1]
  HPH06_00600 [UVT06083.1]
  HPH06_09845 [UVT07846.1]
  HPH06_01465 [UVT06226.1]
  HPH06_02595 [UVT07722.1]
  HPH06_04405 [UVT06714.1]
GH13+CBM41+CBM41+CBM48+GH13
  HPH06_00640 (PulA) [UVT06089.1]
GH18+CBM5
  HPH06_02980 [UVT06482.1]
GH20
  HPH06_08225 [UVT07343.1]
GH25+CBM13+CBM13+CBM13
  HPH06_09565 [UVT07581.1]
GH31
  HPH06_06240 [UVT07006.1]
GH32
  HPH06_03650 [UVT06595.1]
  HPH06_07165 [UVT07807.1]
GH33
  HPH06_00845 [UVT06124.1]
GH36
  HPH06_01410 [UVT06218.1]
  HPH06_00175 [UVT06010.1]
  HPH06_09850 [UVT07626.1]
  HPH06_09915 [UVT07636.1]
GH38
  HPH06_06265 [UVT07011.1]
  HPH06_06275 [UVT07013.1]
  HPH06_06270 [UVT07012.1]
GH42
  HPH06_02450 [UVT06394.1]
  HPH06_02000 [UVT06313.1]
GH43
  HPH06_09640 (fragment) [UVT07596.1]
GH53+CBM61
  HPH06_02010 [UVT06314.1]
GH77
  HPH06_08725 (MalQ) [UVT07435.1]
  HPH06_00595 (MalQ) [UVT06082.1]
GH85+CBM32
  HPH06_06235 [UVT07005.1]
GH94
  HPH06_04610 [UVT06749.1]
GH95
  HPH06_06980 [UVT07137.1]
GH112
  HPH06_08385 (GnpA) [UVT07372.1]
GH123
  HPH06_03250 [UVT06528.1]
GH125
  HPH06_06220 [UVT07002.1]
GH127
  HPH06_01260 (fragment) [UVT06190.1]
GH129
  HPH06_04850 [UVT06792.1]
GH172
  HPH06_03645 [UVT06594.1]
  HPH06_09875 [UVT07848.1]
GH176
  HPH06_09370 [UVT07545.1]
GH184
  HPH06_04475 [UVT06725.1]
GHnc
  HPH06_02185 [UVT06346.1]
  HPH06_05910 [UVT06951.1]
GT2
  HPH06_01195 [UVT06179.1]
  HPH06_02975 [UVT06481.1]
  HPH06_09485 [UVT07565.1]
  HPH06_08100 [UVT07326.1]
  HPH06_08110 [UVT07328.1]
  HPH06_07180 [UVT07171.1]
  HPH06_10035 [UVT07656.1]
  HPH06_09560 [UVT07580.1]
  HPH06_09500 [UVT07568.1]
  HPH06_02080 [UVT06327.1]
GT4
  HPH06_09505 [UVT07569.1]
  HPH06_02065 [UVT06324.1]
  HPH06_02070 [UVT06325.1]
  HPH06_02800 [UVT06453.1]
  HPH06_00210 (PelF) [UVT06017.1]
  HPH06_04860 (GlgA) [UVT06794.1]
GT14
  HPH06_02100 [UVT06331.1]
GT28
  HPH06_06825 [UVT07109.1]
GT35
  HPH06_00305 [UVT06032.1]
GT51
  HPH06_02245 [UVT06356.1]
  HPH06_00870 [UVT06129.1]
GT119
  HPH06_06830 (FtsW) [UVT07110.1]
  HPH06_00355 [UVT06041.1]
GTnc
  HPH06_03755 [UVT06610.1]
CE9
  HPH06_06770 [UVT07100.1]
  HPH06_04315 [UVT06700.1]
CBM48+GH13
  HPH06_00620 (PulA) [UVT06086.1]
  HPH06_03880 (GlgX) [UVT07746.1]
  HPH06_08705 (GlgX) [UVT07432.1]
  HPH06_03790 (GlgB) [UVT06615.1]
CBM50
  HPH06_06890 [UVT07121.1]